Subunit: ZNF174
Organism: Homo sapiens

Predicted complexes listed under this subunit:
- ZNF174, ZNF496 [hu.MAP3]
- ZSCAN20, ZNF174 [hu.MAP2]
- ZNF174, ZNF496, ZKSCAN3 [hu.MAP3]
- ZNF174, ZNF444, ZNF397, ZNF446 [hu.MAP2]
- ZNF24, ZNF174, ZSCAN32 [CFinder, Compleat]
- ZNF197, ZSCAN20, ZNF174, ZKSCAN3 [hu.MAP2]
- SCAND1, ZNF174, ZNF444, ZNF397, ZNF446 [hu.MAP2]
- ZSCAN20, ZNF174, ZNF397, ZKSCAN4, ZKSCAN3 [hu.MAP2]
- MZF1, ZNF174, ZSCAN1, ZSCAN18, ZNF496, ZNF396 [hu.MAP2]
- ZNF24, SCAND1, ZNF174, SCAND3, ZNF444, ZNF397, ZKSCAN4, ZKSCAN3, ZNF446 [hu.MAP]
- ZNF197, ZNF213, ZKSCAN1, ZSCAN20, ZNF165, ZNF174, ZKSCAN8, ZSCAN29, ZKSCAN4, PGBD1, ZKSCAN3 [hu.MAP2]
- ZNF213, ZNF500, ZSCAN22, ZSCAN20, ZNF165, ZNF174, ZSCAN23, ZKSCAN2, ZNF449, ZSCAN30, ZSCAN29, ZNF444, ZNF397, ZKSCAN4, ZNF496, ZKSCAN3 [hu.MAP3]
- ZNF197, ZNF213, ZNF263, ZSCAN22, ZNF24, ZKSCAN1, ZSCAN20, SCAND1, ZNF174, ZSCAN23, ZNF394, SCAND3, ZSCAN30, ZSCAN29, ZNF444, ZNF397, ZSCAN18, ZKSCAN4, PGBD1, ZKSCAN3, ZNF446, ZSCAN32, ZNF232, ZSCAN21 [hu.MAP]
- ZNF197, ZNF213, ZNF500, ZSCAN22, ZNF24, ZKSCAN1, ZSCAN20, MZF1, ZNF165, SCAND1, PRKG1, ZNF174, ZSCAN23, ZKSCAN2, ZNF449, ZSCAN30, ZSCAN29, ZNF444, ZNF397, ZSCAN18, ZKSCAN4, ZNF496, ZNF396, ZKSCAN3, ZSCAN16, ZSCAN32 [hu.MAP3]
- ZNF197, ZNF213, ZNF263, ZSCAN9, ZNF500, ZNF202, ZSCAN22, ZNF24, ZKSCAN1, ZSCAN20, MZF1, ZNF165, SCAND1, ZNF174, ZKSCAN8, ZSCAN23, ZKSCAN2, SCAND3, ZSCAN30, ZSCAN29, ZNF444, ZSCAN1, ZNF397, ZSCAN18, ZNF483, ZKSCAN4, ZNF496, PGBD1, ZNF396, ZKSCAN3, ZSCAN16, ZNF446, ZSCAN32, ZNF215, ZNF232, ZKSCAN5, ZSCAN21 [hu.MAP3]
- ZNF197, ZNF213, ZNF263, ZSCAN9, ZNF500, ZNF202, ZSCAN22, ZNF18, ZNF24, ZKSCAN1, ZSCAN20, MZF1, ZNF165, SCAND1, ZNF174, ZKSCAN8, ZSCAN23, ZNF394, ZKSCAN2, SCAND3, KRABD2, ZSCAN30, ZSCAN29, ZNF444, ZSCAN1, C2CD4A, ZNF397, ZSCAN18, ZNF483, ZKSCAN4, ZNF496, PGBD1, ZNF396, ZKSCAN3, ZSCAN16, ZNF446, ZSCAN32, ZKSCAN7, ZNF215, ZNF232, ZKSCAN5, ZSCAN21 [hu.MAP3]